# GBX2
Organism: Homo sapiens
Evidence: text mining, prediction, high-throughput screens or automatic expansion of pathway diagrams; not curated as such by hand
Identifier: P52951
Protein name: Homeobox protein GBX-2

Text-mined or predicted regulation:
GBX2 (Homeobox protein GBX-2) induces transcription of GBX2 [ExTRI; PMID 11124114]
MYB (Transcriptional activator Myb) induces transcription of GBX2 [GEREDB; PMID 9346236]
Transcription factors without a cited paper, each regulates transcription of GBX2: CEBPA, CTCF, EGR1, FOS, TFAP2C [PAZAR, DoRothEA confidence D]; CTBP2, SUZ12 [ENCODE-proximal]; CTCFL, E2F6, KLF9, LEF1, NANOG, PCGF2, POU5F1, PRDM14 [ReMap, DoRothEA confidence D]